Protein translocation > nucleus > nuclear pore complex (NPC) > nuclear basket > nucleoporin (NUA)
Solanum lycopersicum, MapMan bin assignment (MapMan store resource 539)

Identifier: 23.5.1.5.2
Parent bin: Protein translocation > nucleus > nuclear pore complex (NPC) > nuclear basket

Genes assigned to this bin (1):
- Solyc06g053570
